Type IVB secretion/DNA transfer system in Brevibacillus brevis NBRC 100599

Genome GCF_000010165.1 (Bacilli); 1 of 7 orthologous groups present.

- DotG, Type IVB secretion/DNA transfer system protein DotG/IcmE, contains pentapeptide repeats (COG1357): BBR47_RS04190 (WP_012684503.1, 199 aa), BBR47_RS22290 (WP_015892684.1, 367 aa), BBR47_RS22395 (WP_015892708.1, 381 aa), BBR47_RS22560 (WP_015892741.1, 156 aa), BBR47_RS23065 (WP_015892840.1, 287 aa)
Not found in this genome: DotC (COG6034), DotD (COG6035), DotE (COG6036), DotF (COG6037), DotH (COG6038), DotN (COG6039)
